Pathway: Tryptophan metabolism - Georgenia phoenicis
KEGG pathway gpe00380
Organism: Georgenia phoenicis (Prokaryotes > Bacteria > Actinomycetota > Georgenia)
The steps and any description are KEGG's general ones. This genome's genes are matched to them by orthology.
Only part of this genome's gene assignments is listed here.
Class: Metabolism > Amino acid metabolism

Reactions
* 2-Oxoadipate => Glutaryl-CoA. 2-Oxoadipate + CoA + NAD+ <=> Glutaryl-CoA + CO2 + NADH + H+ (R01933, EC 1.2.1.-). Catalysed by dihydrolipoyl dehydrogenase: lpdA (AA0005_08805).
